A KEGG organism pathway
Organism: Brooklawnia propionicigenes (Prokaryotes > Bacteria > Actinomycetota > Brooklawnia)
Derived from the reference map by orthology, which does not show that the pathway is active here.

Reaction sequence 1:
1) Pyruvate + Thiamin diphosphate => 2-(alpha-Hydroxyethyl)thiamine diphosphate. Pyruvate + Thiamin diphosphate <=> 2-(alpha-Hydroxyethyl)thiamine diphosphate + CO2 (R00014, EC 1.2.4.1). Catalysed by pyruvate dehydrogenase E1 component: aceE (brsh051_26820).
2) 2-(alpha-Hydroxyethyl)thiamine diphosphate + Enzyme N6-(lipoyl)lysine <=> [Dihydrolipoyllysine-residue acetyltransferase] S-acetyldihydrolipoyllysine + Thiamin diphosphate (R03270, EC 1.2.4.1). Catalysed by pyruvate dehydrogenase E1 component: aceE.
3) [Dihydrolipoyllysine-residue acetyltransferase] S-acetyldihydrolipoyllysine <=> Acetyl-CoA + Enzyme N6-(dihydrolipoyl)lysine. Acetyl-CoA + Enzyme N6-(dihydrolipoyl)lysine <=> CoA + [Dihydrolipoyllysine-residue acetyltransferase] S-acetyldihydrolipoyllysine (R02569, EC 2.3.1.12). Catalysed by pyruvate dehydrogenase E2 component (dihydrolipoyllysine-residue acetyltransferase): brsh051_02130, brsh051_05750, brsh051_11050.
* Alternative to steps 1-3: Pyruvate => Acetyl-CoA. Pyruvate + CoA + NAD+ <=> Acetyl-CoA + CO2 + NADH + H+ (R00209, EC 1.2.1.104). Catalysed by pyruvate dehydrogenase E1 component: aceE; dihydrolipoyl dehydrogenase: lpdA_1 (brsh051_00520), lpdA_2 (brsh051_11060); pyruvate dehydrogenase E2 component (dihydrolipoyllysine-residue acetyltransferase): brsh051_02130, brsh051_05750, brsh051_11050. Alternatively: 2 Reduced ferredoxin + Acetyl-CoA + CO2 + 2 H+ <=> 2 Oxidized ferredoxin + Pyruvate + CoA (R01196, EC 1.2.7.1, 1.2.7.11). Catalysed by 2-oxoglutarate/2-oxoacid ferredoxin oxidoreductase subunit alpha: brsh051_21470; 2-oxoglutarate/2-oxoacid ferredoxin oxidoreductase subunit beta: brsh051_21460; pyruvate-ferredoxin/flavodoxin oxidoreductase: brsh051_01510, nifJ_1 (brsh051_11900), nifJ_2 (brsh051_22900). Alternatively: Pyruvate + CoA + Oxidized flavodoxin <=> Acetyl-CoA + CO2 + Reduced flavodoxin (R10866, EC 1.2.8.1). Catalysed by pyruvate-ferredoxin/flavodoxin oxidoreductase: brsh051_01510, nifJ_1, nifJ_2.
4) Enzyme N6-(dihydrolipoyl)lysine <=> Enzyme N6-(lipoyl)lysine. Enzyme N6-(dihydrolipoyl)lysine + NAD+ <=> Enzyme N6-(lipoyl)lysine + NADH + H+ (R07618, EC 1.8.1.4). Catalysed by dihydrolipoyl dehydrogenase: lpdA_1, lpdA_2.

Reaction sequence 2:
1) Acetyl-CoA <=> Acetyl phosphate. Acetyl-CoA + Orthophosphate <=> CoA + Acetyl phosphate (R00230, EC 2.3.1.8). Catalysed by phosphate acetyltransferase: brsh051_09140, pta (brsh051_14210).
2) Acetyl phosphate <=> Acetate. ATP + Acetate <=> ADP + Acetyl phosphate (R00315, EC 2.7.2.1). Catalysed by acetate kinase: brsh051_14190.

Further reactions:
* Pyruvate <=> Phosphoenolpyruvate. ATP + Pyruvate + Orthophosphate <=> AMP + Phosphoenolpyruvate + Diphosphate (R00206, EC 2.7.9.1). Catalysed by pyruvate, orthophosphate dikinase: ppdK (brsh051_16470).
* Oxaloacetate <=> (S)-Malate. (S)-Malate + NAD+ <=> Oxaloacetate + NADH + H+ (R00342, EC 1.1.1.37). Catalysed by malate dehydrogenase: brsh051_03470, brsh051_22600.
* Phosphoenolpyruvate => Pyruvate. ATP + Pyruvate <=> ADP + Phosphoenolpyruvate (R00200, EC 2.7.1.40). Catalysed by pyruvate kinase: pyk (brsh051_05000).
* Acetyl phosphate => Acetate. Acetyl phosphate + H2O <=> Acetate + Orthophosphate (R00317, EC 3.6.1.7). Catalysed by acylphosphatase: brsh051_13990.
* Acetate <=> Acetyl adenylate. ATP + Acetate <=> Diphosphate + Acetyl adenylate (R00316, EC 6.2.1.1). Catalysed by acetyl-CoA synthetase: ibuL (brsh051_07540).
* Acetyl adenylate <=> Acetyl-CoA. Acetyl adenylate + CoA <=> AMP + Acetyl-CoA (R00236, EC 6.2.1.1). Catalysed by acetyl-CoA synthetase: ibuL.
* Acetyl-CoA => Acetoacetyl-CoA. 2 Acetyl-CoA <=> CoA + Acetoacetyl-CoA (R00238, EC 2.3.1.9). Catalysed by acetyl-CoA C-acetyltransferase: brsh051_09660.
* (S)-Malate <=> Pyruvate. (S)-Malate + NAD+ <=> Pyruvate + CO2 + NADH + H+ (R00214, EC 1.1.1.38). Catalysed by malate dehydrogenase (oxaloacetate-decarboxylating): brsh051_04500.
* Pyruvate => Acetate. Pyruvate + Ubiquinone + H2O <=> Acetate + Ubiquinol + CO2 (R03145, EC 1.2.5.1). Catalysed by pyruvate dehydrogenase (quinone): poxB (brsh051_12010).
* Acetate <=> Acetyl-CoA. Succinyl-CoA + Acetate <=> Acetyl-CoA + Succinate (R10343, EC 2.8.3.18). Catalysed by succinyl-CoA:acetate CoA-transferase: brsh051_16390.
* Acetyl-CoA => Malonyl-CoA. ATP + Acetyl-CoA + HCO3- <=> ADP + Orthophosphate + Malonyl-CoA (R00742, EC 6.4.1.2). Catalysed by acetyl-CoA/propionyl-CoA/long-chain acyl-CoA carboxylase, biotin carboxylase, biotin carboxyl carrier protein: brsh051_01410, brsh051_22950.
* Acetyl-CoA <=> Acetate. Acetyl-CoA + Propanoate <=> Acetate + Propanoyl-CoA (R00928, EC 2.8.3.1). Catalysed by propionate CoA-transferase: brsh051_05900.
* Acetyl-CoA => alpha-Isopropylmalate. alpha-Isopropylmalate + CoA <=> Acetyl-CoA + 3-Methyl-2-oxobutanoic acid + H2O (R01213, EC 2.3.3.13). Catalysed by 2-isopropylmalate synthase: leuA (brsh051_02810), cimA (brsh051_26010).
* (R)-Lactate => Pyruvate. (R)-Lactate + Acceptor <=> Pyruvate + Reduced acceptor (R00297, EC 1.1.99.6). Catalysed by D-lactate dehydrogenase: brsh051_23350.
* Phosphoenolpyruvate => Pyruvate. Nucleoside triphosphate + Pyruvate <=> NDP + Phosphoenolpyruvate (R02320, EC 2.7.1.40). Catalysed by pyruvate kinase: pyk.
* Oxaloacetate <=> Phosphoenolpyruvate. Diphosphate + Oxaloacetate <=> Orthophosphate + Phosphoenolpyruvate + CO2 (R00346, EC 4.1.1.38). Catalysed by phosphoenolpyruvate carboxykinase (diphosphate): brsh051_10690.
* Oxaloacetate <=> Phosphoenolpyruvate. GTP + Oxaloacetate <=> GDP + Phosphoenolpyruvate + CO2 (R00431, EC 4.1.1.32). Catalysed by phosphoenolpyruvate carboxykinase (GTP): brsh051_02170.
* Oxaloacetate <=> Phosphoenolpyruvate. ITP + Oxaloacetate <=> IDP + Phosphoenolpyruvate + CO2 (R00726, EC 4.1.1.32). Catalysed by phosphoenolpyruvate carboxykinase (GTP): brsh051_02170.
* Oxaloacetate => Pyruvate. Oxaloacetate + 2 Sodium cation <=> Pyruvate + CO2 + 2 Sodium cation (R12212, EC 7.2.4.2). Catalysed by carboxybiotin decarboxylase: brsh051_01040.
* (S)-Malate <=> Fumarate. (S)-Malate <=> Fumarate + H2O (R01082, EC 4.2.1.2). Catalysed by fumarate hydratase, class II: fumC (brsh051_06480).
* (S)-Lactate <=> Pyruvate. (S)-Lactate + NAD+ <=> Pyruvate + NADH + H+ (R00703, EC 1.1.1.27). Catalysed by L-lactate dehydrogenase: brsh051_00200, brsh051_12390.
* (S)-Lactate <=> (R)-Lactate (R01450, EC 5.1.2.1). Catalysed by lactate racemase: brsh051_19250.
* Ethanol <=> Acetaldehyde. Ethanol + NADP+ <=> Acetaldehyde + NADPH + H+ (R00746, EC 1.1.1.2). Catalysed by alcohol dehydrogenase (NADP+): brsh051_24670.
* Ethanol <=> Acetaldehyde. Ethanol + NAD+ <=> Acetaldehyde + NADH + H+ (R00754, EC 1.1.1.1). Catalysed by alcohol dehydrogenase, propanol-preferring: adhP (brsh051_09130).
* (R)-S-Lactoylglutathione => (R)-Lactate. (R)-S-Lactoylglutathione + H2O <=> Glutathione + (R)-Lactate (R01736, EC 3.1.2.6). Catalysed by hydroxyacylglutathione hydrolase: brsh051_28560.
* Methylglyoxal => Pyruvate. Methylglyoxal + NAD+ + H2O <=> Pyruvate + NADH + H+ (R00203, EC 1.2.1.22). Catalysed by lactaldehyde dehydrogenase / glycolaldehyde dehydrogenase: aldA (brsh051_02490).
* (S)-Lactaldehyde => (S)-Lactate. (S)-Lactaldehyde + NAD+ + H2O <=> (S)-Lactate + NADH + H+ (R01446, EC 1.2.1.22). Catalysed by lactaldehyde dehydrogenase / glycolaldehyde dehydrogenase: aldA.

Name of this pathway: Pyruvate metabolism - Brooklawnia propionicigenes
KEGG pathway broo00620
Class: Metabolism > Carbohydrate metabolism

Modules complete in this genome:
* Phosphate acetyltransferase-acetate kinase pathway, acetyl-CoA => acetate (M00579)
* Pyruvate oxidation, pyruvate => acetyl-CoA (M00307)
